MapMan bin: Photosynthesis > photophosphorylation > chlororespiration > NADH dehydrogenase-like (NDH) complex > assembly and maintenance > Cpn60 chaperonin heterodimer
Species: Salvia bowleyana
Database: MapMan bin assignment (PLAZA 5.0)
Identifier: 1.1.8.1.6.2
Parent bin: Photosynthesis > photophosphorylation > chlororespiration > NADH dehydrogenase-like (NDH) complex > assembly and maintenance
Child terms with annotated genes: Photosynthesis > photophosphorylation > chlororespiration > NADH dehydrogenase-like (NDH) complex > assembly and maintenance > Cpn60 chaperonin heterodimer > subunit beta (4)

Photosynthesis > photophosphorylation > chlororespiration > NADH dehydrogenase-like (NDH) complex > assembly and maintenance > Cpn60 chaperonin heterodimer > subunit beta (4):
SalBow8G3362 SalBow7G3713 SalBow8G3595 SalBow3G0279
